MapMan bin: RNA processing > RNA modification > N6-threonylcarbamoylation
Species: Allium sativum
Database: MapMan bin assignment (PLAZA 5.0)
Identifier: 16.5.2
Parent bin: RNA processing > RNA modification
Child terms with annotated genes: RNA processing > RNA modification > N6-threonylcarbamoylation > threonylcarbamoyl-AMP synthase (SUA5) (3); RNA processing > RNA modification > N6-threonylcarbamoylation > KEOPS/EKC threonylcarbamoyl-AMP synthase complex (7); RNA processing > RNA modification > N6-threonylcarbamoylation > mitochondrial tRNA threonylcarbamoyl transferase (1); RNA processing > RNA modification > N6-threonylcarbamoylation > tRNA adenine-N6-methyltransferase (1)

RNA processing > RNA modification > N6-threonylcarbamoylation > threonylcarbamoyl-AMP synthase (SUA5) (3):
Asa1G00499 Asa1G00504 Asa6G04669

RNA processing > RNA modification > N6-threonylcarbamoylation > KEOPS/EKC threonylcarbamoyl-AMP synthase complex (7):
- Asa0G01941
- Asa1G01255
- Asa1G02328
- Asa3G02146
- Asa5G05652
- Asa7G01088
- Asa8G05914

RNA processing > RNA modification > N6-threonylcarbamoylation > mitochondrial tRNA threonylcarbamoyl transferase (1):
- Asa6G00341

RNA processing > RNA modification > N6-threonylcarbamoylation > tRNA adenine-N6-methyltransferase (1):
Asa2G04052
